RNA biosynthesis > transcriptional regulation > transcriptional repression > LEUNIG-SEUSS repressor complex > adapter component SEU/SLK
Coffea canephora, MapMan bin assignment (PLAZA 5.0)

Identifier: 15.5.51.6.2
Parent bin: RNA biosynthesis > transcriptional regulation > transcriptional repression > LEUNIG-SEUSS repressor complex

Genes assigned to this bin (4):
Cc07_g18430, Cc10_g13110, Cc02_g03380, Cc08_g14030
